Phase 4 - resting membrane potential

Organism: Saccharomyces cerevisiae
Source: Reactome R-SCE-5576886; GO: cardiac conduction (GO:0061337)

Inferred computationally, by protein orthology, from the curated human pathway; names of forms and residue numbers follow that pathway's proteins.

References, PMID: 21357845, 19808464

Part of: Cardiac conduction

Steps:

1. KCNK dimers transport K+ from cytosol to extracellular region
K+ [cytosol] => K+ [extracellular region]
Enzyme or catalyst: KCNK dimers [plasma membrane], potassium channel activity
Where:
  KCNK dimers = any of TWIK1 dimers, KCNK15 dimer, TASK 1 homomer, TWIK2 dimers, TREK homodimers, KCNK12 dimer, KCNK13 dimer, TALK1 homomer, TALK 2 homomer, TRESK homodimer, KCNK2 dimer, KCNK4 dimer, KCNK5 dimer, KCNK7 dimer, KCNK9 dimer
  TWIK1 dimers = complex of 2 TOK1(1-336)
  KCNK15 dimer = complex of 2 TOK1(1-330)
  TASK 1 homomer = complex of 2 TOK1(1-394)
  TWIK2 dimers = complex of 2 TOK1(1-313)
  TREK homodimers = complex of 2 TOK1(1-538)
  KCNK12 dimer = complex of 2 TOK1(1-430)
  KCNK13 dimer = complex of 13 TOK1(1-408)
  TALK1 homomer = complex of 2 TOK1(1-309)
  TALK 2 homomer = complex of 2 TOK1(1-332)
  TRESK homodimer = complex of 2 TOK1(1-384)
  KCNK2 dimer = complex of 2 TOK1(1-426)
  KCNK4 dimer = complex of 2 TOK1(1-393)
  KCNK5 dimer = complex of 2 TOK1(1-499)
  KCNK7 dimer = complex of 2 TOK1(1-307)
  KCNK9 dimer = complex of 2 TOK1(1-374)
References, PMID: 20393194, 16382106, 17652773

Participating genes (1): TOK1